Peptidoglycan biosynthesis in Nocardia nova SH22a

Class: Cell wall biogenesis. Proteins placed by automatic annotation (unreviewed entries).

Member: D-alanine--D-alanine ligase (EC 6.3.2.4). Genes: ddl (NONO_c56670, W5TMG9)
  2 D-alanine + ATP = D-alanyl-D-alanine + ADP + phosphate + H(+) [RHEA:11224]
Member: UDP-N-acetylmuramate dehydrogenase (EC 1.3.1.98). Genes: murB (NONO_c70660, W5TRD2)
  UDP-N-acetyl-alpha-D-muramate + NADP(+) = UDP-N-acetyl-3-O-(1-carboxyvinyl)-alpha-D-glucosamine + NADPH + H(+) [RHEA:12248]
Member: UDP-N-acetylmuramoyl-L-alanine--D-glutamate ligase (EC 6.3.2.9). Genes: murD (NONO_c23660, W5TD29)
  UDP-N-acetyl-alpha-D-muramoyl-L-alanine + D-glutamate + ATP = UDP-N-acetyl-alpha-D-muramoyl-L-alanyl-D-glutamate + ADP + phosphate + H(+) [RHEA:16429]
Member: UDP-N-acetylglucosamine 1-carboxyvinyltransferase (EC 2.5.1.7). Genes: murA (NONO_c12630, W5TAA3)
  phosphoenolpyruvate + UDP-N-acetyl-alpha-D-glucosamine = UDP-N-acetyl-3-O-(1-carboxyvinyl)-alpha-D-glucosamine + phosphate [RHEA:18681]
Member: UDP-N-acetylmuramate--L-alanine ligase (EC 6.3.2.8). Genes: murC (NONO_c23690, W5TCW3)
  UDP-N-acetyl-alpha-D-muramate + L-alanine + ATP = UDP-N-acetyl-alpha-D-muramoyl-L-alanine + ADP + phosphate + H(+) [RHEA:23372]
Member: UDP-N-acetylmuramoyl-L-alanyl-D-glutamate--2,6-diaminopimelate ligase (EC 6.3.2.13). Genes: murE (NONO_c23630, W5TDA8)
  UDP-N-acetyl-alpha-D-muramoyl-L-alanyl-D-glutamate + meso-2,6-diaminopimelate + ATP = UDP-N-acetyl-alpha-D-muramoyl-L-alanyl-gamma-D-glutamyl-meso-2,6-diaminopimelate + ADP + phosphate + H(+) [RHEA:23676]
Member: peptidoglycan glycosyltransferase (EC 2.4.99.28). Genes: ftsW (NONO_c23670, W5TDT0)
  [GlcNAc-(1->4)-Mur2Ac(oyl-L-Ala-gamma-D-Glu-L-Lys-D-Ala-D-Ala)](n)-di-trans,octa-cis-undecaprenyl diphosphate + beta-D-GlcNAc-(1->4)-Mur2Ac(oyl-L-Ala-gamma-D-Glu-L-Lys-D-Ala-D-Ala)-di-trans,octa-cis-undecaprenyl diphosphate = [GlcNAc-(1->4)-Mur2Ac(oyl-L-Ala-gamma-D-Glu-L-Lys-D-Ala-D-Ala)](n+1)-di-trans,octa-cis-undecaprenyl diphosphate + di-trans,octa-cis-undecaprenyl diphosphate + H(+) [RHEA:23708]
Member: UDP-N-acetylmuramoyl-tripeptide--D-alanyl-D-alanine ligase (EC 6.3.2.10). Genes: murF (NONO_c23640, W5TCV8)
  D-alanyl-D-alanine + UDP-N-acetyl-alpha-D-muramoyl-L-alanyl-gamma-D-glutamyl-meso-2,6-diaminopimelate + ATP = UDP-N-acetyl-alpha-D-muramoyl-L-alanyl-gamma-D-glutamyl-meso-2,6-diaminopimeloyl-D-alanyl-D-alanine + ADP + phosphate + H(+) [RHEA:28374]
Member: phospho-N-acetylmuramoyl-pentapeptide-transferase (EC 2.7.8.13). Genes: mraY1 (NONO_c23650, W5TIT4), mraY2 (NONO_c41320, W5TNW7)
  UDP-N-acetyl-alpha-D-muramoyl-L-alanyl-gamma-D-glutamyl-meso-2,6-diaminopimeloyl-D-alanyl-D-alanine + di-trans,octa-cis-undecaprenyl phosphate = di-trans,octa-cis-undecaprenyl diphospho-N-acetyl-alpha-D-muramoyl-L-alanyl-D-glutamyl-meso-2,6-diaminopimeloyl-D-alanyl-D-alanine + UMP [RHEA:28386]
Member: undecaprenyldiphospho-muramoylpentapeptide beta-N-acetylglucosaminyltransferase (EC 2.4.1.227). Genes: murG (NONO_c23680, W5TDB2)
  di-trans,octa-cis-undecaprenyl diphospho-N-acetyl-alpha-D-muramoyl-L-alanyl-D-glutamyl-meso-2,6-diaminopimeloyl-D-alanyl-D-alanine + UDP-N-acetyl-alpha-D-glucosamine = di-trans,octa-cis-undecaprenyl diphospho-[N-acetyl-alpha-D-glucosaminyl-(1->4)]-N-acetyl-alpha-D-muramoyl-L-alanyl-D-glutamyl-meso-2,6-diaminopimeloyl-D-alanyl-D-alanine + UDP + H(+) [RHEA:31227]
Member: lipid II isoglutaminyl synthase (glutamine-hydrolyzing) (EC 6.3.5.13); glutaminase (EC 3.5.1.2). Genes: gatD (NONO_c03040, W5T7J7)
  beta-D-GlcNAc-(1->4)-Mur2Ac(oyl-L-Ala-gamma-D-Glu-L-Lys-D-Ala-D-Ala)-di-trans,octa-cis-undecaprenyl diphosphate + L-glutamine + ATP + H2O = beta-D-GlcNAc-(1->4)-Mur2Ac(oyl-L-Ala-D-isoglutaminyl-L-Lys-D-Ala-D-Ala)-di-trans,octa-cis-undecaprenyl diphosphate + L-glutamate + ADP + phosphate + H(+) [RHEA:57928]
  L-glutamine + H2O = L-glutamate + NH4(+) [RHEA:15889]
Member: lipid II isoglutaminyl synthase (glutamine-hydrolyzing) (EC 6.3.5.13). Genes: murT (NONO_c03030, W5T817)
  beta-D-GlcNAc-(1->4)-Mur2Ac(oyl-L-Ala-gamma-D-Glu-L-Lys-D-Ala-D-Ala)-di-trans,octa-cis-undecaprenyl diphosphate + L-glutamine + ATP + H2O = beta-D-GlcNAc-(1->4)-Mur2Ac(oyl-L-Ala-D-isoglutaminyl-L-Lys-D-Ala-D-Ala)-di-trans,octa-cis-undecaprenyl diphosphate + L-glutamate + ADP + phosphate + H(+) [RHEA:57928]
  beta-D-GlcNAc-(1->4)-Mur2Ac(oyl-L-Ala-gamma-D-Glu-L-Lys-D-Ala-D-Ala)-di-trans,octa-cis-undecaprenyl diphosphate + ATP = beta-D-GlcNAc-(1->4)-Mur2Ac(oyl-L-Ala-gamma-D-O-P-Glu-L-Lys-D-Ala-D-Ala)-di-trans,octa-cis-undecaprenyl diphosphate + ADP [RHEA:59488]
  beta-D-GlcNAc-(1->4)-Mur2Ac(oyl-L-Ala-gamma-D-O-P-Glu-L-Lys-D-Ala-D-Ala)-di-trans,octa-cis-undecaprenyl diphosphate + NH4(+) = beta-D-GlcNAc-(1->4)-Mur2Ac(oyl-L-Ala-D-isoglutaminyl-L-Lys-D-Ala-D-Ala)-di-trans,octa-cis-undecaprenyl diphosphate + phosphate + H(+) [RHEA:57932]
Other members. Genes: NONO_c04050 (W5T8A7), NONO_c32750 (W5TFS6), NONO_c39210 (W5TH60), NONO_c56300 (W5TM57), NONO_c61920 (W5TPA5), NONO_c70650 (W5TX80), NONO_c76160 (W5TYM8)
